Organism: Aquilegia oxysepala
Source: MapMan bin assignment (PLAZA 5.0)

Genes assigned to this bin (1):
- Aqoxy5G00131

MapMan bin: Coenzyme metabolism > thiamine pyrophosphate biosynthesis > hydroxymethylpyrimidine diphosphate biosynthesis > thiamine monophosphate phosphatase (Th2)
Identifier: 7.2.1.3
Parent bin: Coenzyme metabolism > thiamine pyrophosphate biosynthesis > hydroxymethylpyrimidine diphosphate biosynthesis
